Organism: Thalassiosira pseudonana. Proteins placed by automatic annotation (unreviewed entries).

Other members. Genes: ALAT_2 (THAPS_35402, B5YN17), ALAT_1 (THAPSDRAFT_412, B8C017)

Pathway: L-alanine degradation via transaminase pathway (amino-acid degradation) in Thalassiosira pseudonana.
